# Amino acid metabolism > degradation > branched-chain amino acid > isoleucine

Organism: Daucus carota
Source: MapMan bin assignment (PLAZA 5.0)

Amino acid metabolism > degradation > branched-chain amino acid > isoleucine > 3-hydroxypropionate dehydrogenase (1):
- DCAR_007835

Identifier: 4.2.7.7
Parent bin: Amino acid metabolism > degradation > branched-chain amino acid
Child terms with annotated genes: Amino acid metabolism > degradation > branched-chain amino acid > isoleucine > 3-hydroxypropionate dehydrogenase (1)
